Organism: Flavobacterium reichenbachii. Proteins placed by automatic annotation (unreviewed entries).

Sub-pathway: (S)-tetrahydrodipicolinate from L-aspartate
Step 1 of 4: aspartate kinase (EC 2.7.2.4). Genes: IW19_05110 (A0A085ZKH7)
  L-aspartate + ATP = 4-phospho-L-aspartate + ADP [RHEA:23776]
Step 1 of 4: aspartate kinase (EC 2.7.2.4); homoserine dehydrogenase (EC 1.1.1.3). Genes: IW19_09975 (A0A085ZN15)
  L-aspartate + ATP = 4-phospho-L-aspartate + ADP [RHEA:23776]
  L-homoserine + NAD(+) = L-aspartate 4-semialdehyde + NADH + H(+) [RHEA:15757]
  L-homoserine + NADP(+) = L-aspartate 4-semialdehyde + NADPH + H(+) [RHEA:15761]
Step 1 of 4: aspartate kinase (EC 2.7.2.4); homoserine dehydrogenase (EC 1.1.1.3). Genes: IW19_16360 (A0A085ZRC3)
  L-aspartate + ATP = 4-phospho-L-aspartate + ADP [RHEA:23776]
  L-homoserine + NADP(+) = L-aspartate 4-semialdehyde + NADPH + H(+) [RHEA:15761]
  L-homoserine + NAD(+) = L-aspartate 4-semialdehyde + NADH + H(+) [RHEA:15757]
Step 2 of 4: aspartate-semialdehyde dehydrogenase (EC 1.2.1.11). Genes: asd (IW19_17330, A0A085ZRU4)
  L-aspartate 4-semialdehyde + phosphate + NADP(+) = 4-phospho-L-aspartate + NADPH + H(+) [RHEA:24284]
Step 3 of 4: 4-hydroxy-tetrahydrodipicolinate synthase (EC 4.3.3.7). Genes: dapA (IW19_02380, A0A085ZJ30)
  L-aspartate 4-semialdehyde + pyruvate = (2S,4S)-4-hydroxy-2,3,4,5-tetrahydrodipicolinate + H2O + H(+) [RHEA:34171]
Step 4 of 4: 4-hydroxy-tetrahydrodipicolinate reductase (EC 1.17.1.8). Genes: dapB (IW19_05985, A0A085ZKZ1)
  (S)-2,3,4,5-tetrahydrodipicolinate + NAD(+) + H2O = (2S,4S)-4-hydroxy-2,3,4,5-tetrahydrodipicolinate + NADH + H(+) [RHEA:35323]
  (S)-2,3,4,5-tetrahydrodipicolinate + NADP(+) + H2O = (2S,4S)-4-hydroxy-2,3,4,5-tetrahydrodipicolinate + NADPH + H(+) [RHEA:35331]

Sub-pathway: DL-2,6-diaminopimelate from LL-2,6-diaminopimelate
Step 1 of 1: diaminopimelate epimerase (EC 5.1.1.7). Genes: dapF (IW19_24050, A0A085ZD55)
  (2S,6S)-2,6-diaminopimelate = meso-2,6-diaminopimelate [RHEA:15393]

Sub-pathway: L-lysine from DL-2,6-diaminopimelate
Step 1 of 1: diaminopimelate decarboxylase (EC 4.1.1.20). Genes: lysA (IW19_12215, A0A085ZP84)
  meso-2,6-diaminopimelate + H(+) = L-lysine + CO2 [RHEA:15101]

Pathway: L-lysine biosynthesis via DAP pathway (amino-acid biosynthesis) in Flavobacterium reichenbachii.
